Pathway: Selenocompound metabolism - Natronorubrum aibiense
KEGG pathway nas00450
Organism: Natronorubrum aibiense (Prokaryotes > Archaea > Methanobacteriota > Natronorubrum)
Projected from a reference pathway through KEGG orthologs, so not all of it need apply to this organism.
Class: Metabolism > Metabolism of other amino acids

[Reactions]
* L-Selenocysteine => L-Alanine + Hydrogen selenide. L-Selenocysteine + Reduced acceptor <=> Hydrogen selenide + L-Alanine + Acceptor (R03599, EC 4.4.1.16). Catalysed by cysteine desulfurase / selenocysteine lyase: sufS (GCU68_05330).
* Selenohomocysteine => L-Selenomethionine. Selenohomocysteine + 5-Methyltetrahydropteroyltri-L-glutamate <=> L-Selenomethionine + Tetrahydropteroyltri-L-glutamate (R09365, EC 2.1.1.14). Catalysed by 5-methyltetrahydropteroyltriglutamate--homocysteine methyltransferase: GCU68_00840, GCU68_00845.
* L-Selenomethionine => Selenomethionyl-tRNA(Met). ATP + L-Selenomethionine + tRNA(Met) <=> AMP + Diphosphate + Selenomethionyl-tRNA(Met) (R04773, EC 6.1.1.10). Catalysed by methionyl-tRNA synthetase: metG (GCU68_10170).
* Selenite => Hydrogen selenide. Hydrogen selenide + 3 NADP+ + 3 H2O <=> Selenite + 3 NADPH + 5 H+ (R03596, EC 1.8.1.9). Catalysed by thioredoxin reductase (NADPH): GCU68_00620, GCU68_19635, GCU68_11585, GCU68_04440, GCU68_10415, GCU68_14375, GCU68_05090.
* Methylselenic acid => Methaneselenol. 2 NADPH + 2 H+ + Methylselenic acid <=> 2 NADP+ + 2 H2O + Methaneselenol (R09372, EC 1.8.1.9). Catalysed by thioredoxin reductase (NADPH): GCU68_00620, GCU68_19635, GCU68_11585, GCU68_04440, GCU68_10415, GCU68_14375, GCU68_05090.
